Solyc03g096350.2 targets
Solanum lycopersicum, PlantRegMap

Method: promoter scan with the factor's binding motif, no further support

Genes with the motif in their promoter (447):
Solyc05g026230.1, Solyc04g071280.1, MAPK14, Solyc11g017350.1, Solyc09g008180.1, Solyc03g098750.2, Solyc04g081430.2, Solyc07g039600.1, Solyc12g082700.1, Solyc01g008770.2, Solyc05g009920.2, Solyc11g069790.1, Solyc00g039290.1, Solyc05g009300.1, Solyc10g055170.1, Solyc12g015640.1, Solyc02g062870.2, Solyc01g073850.1, Solyc07g017550.1, Solyc08g083360.2, Solyc10g044710.1, Solyc08g068080.2, Solyc09g055600.1, Solyc08g081370.1, Solyc06g060870.1,
Solyc12g009920.1, Solyc04g005660.2, Solyc12g041970.1, Solyc01g080230.2, Mi-1B, LecRK, Solyc12g038750.1, Solyc03g020070.2, Solyc11g072810.1, Solyc05g018260.1, Solyc02g090960.1, Solyc07g018090.2, Solyc06g007280.2, Solyc05g050410.2, Solyc09g091360.1, Solyc02g081310.2, Solyc05g051950.1, CITRX, Solyc04g040060.1, Solyc12g089190.1, Solyc01g067630.2, Solyc10g086240.1, Solyc05g012580.1, Solyc04g008430.1, Solyc10g012020.1,
Solyc03g113200.1, Solyc05g054390.2, Solyc07g021630.2, Solyc10g017560.1, Solyc09g083440.2, Solyc09g008390.1, Solyc09g055480.1, Solyc07g055670.1, Solyc10g018700.1, Solyc02g079770.2, Solyc03g063130.1, Solyc07g064760.1, Solyc06g068430.2, Solyc04g015260.1, Solyc08g081860.1, CPS, Solyc06g036190.1, Solyc11g071190.1, Solyc01g065520.1, Solyc06g066270.1, Solyc04g026380.2, Solyc05g018010.1, Solyc02g069930.1, Solyc09g084490.2, Solyc05g007800.2,
Solyc08g065290.1, krp4, Solyc02g080880.2, MAN2, Solyc09g009380.2, Solyc00g021520.1, Solyc05g014670.1, Solyc07g064510.2, Solyc07g054130.2, Solyc11g008000.1, Solyc11g061900.1, Solyc06g068270.2, Solyc04g054360.1, Solyc12g056630.1, Solyc09g011880.2, Solyc00g102400.2, Solyc08g048070.1, Solyc02g089810.2, Solyc10g005270.1, Solyc03g033850.2, Solyc11g006450.1, Solyc12g096040.1, Solyc04g051280.2, Solyc01g060360.1, Solyc03g058140.1,
Solyc11g021050.1, Solyc06g084660.1, Solyc01g107130.2, Solyc06g030560.1, Solyc12g019550.1, Solyc06g052030.2, Solyc02g070570.2, Solyc10g051310.1, Solyc06g074180.1, Solyc04g009860.2, Solyc09g010900.1, Solyc10g078750.1, Solyc03g115210.2, Solyc02g083110.1, Solyc06g062390.2, Solyc06g075370.2, Solyc01g008510.2, Solyc01g111370.2, Solyc07g062510.2, Solyc12g096660.1, Solyc11g010700.1, Solyc01g008560.2, Eix2, Solyc12g096760.1, Solyc04g049630.2,
FKBP17-1, Solyc01g111510.2, Solyc11g062060.1, Solyc07g007590.1, Solyc03g044900.2, Solyc04g025820.1, Solyc02g069960.2, Solyc01g049650.2, Solyc02g022850.1, Solyc08g048410.1, Solyc11g050940.1, Solyc09g084440.2, Solyc11g043080.1, Solyc11g007840.1, Solyc04g064620.2, Solyc12g088270.1, Solyc12g010240.1, Solyc09g018500.1, Solyc08g074850.1, Solyc12g032910.1, Solyc12g010470.1, Solyc03g026020.2, Solyc01g034130.1, Solyc03g063700.1, Solyc10g076730.1,
Solyc03g118280.1, Solyc01g110920.2, Solyc12g036760.1, Solyc10g074830.1, Solyc01g097840.2, Solyc03g111950.2, Solyc10g018300.1, Solyc07g032320.1, Solyc04g012170.2, Solyc02g014060.1, Solyc04g015440.2, Solyc12g019840.1, Solyc03g097180.2, Solyc12g056250.1, Solyc09g066050.2, Solyc00g042840.1, Solyc08g061390.1, Solyc02g014140.1, OFP9, Solyc04g008750.2, Solyc03g115520.2, Solyc03g071760.1, Solyc01g014570.1, Solyc04g080710.2, Solyc10g083400.1,
Solyc03g093060.1, Solyc06g064600.1, Solyc09g009690.2, Solyc09g014860.2, Solyc04g008910.1, Solyc06g008770.1, Solyc01g079270.1, Solyc08g042110.1, Solyc03g026210.2, Solyc03g083970.2, Solyc11g010950.1, Solyc06g064860.1, Solyc05g014560.2, Solyc01g016560.1, Solyc09g064290.1, Solyc01g097500.2, Solyc09g074280.1, Solyc10g086280.1, Solyc04g049920.2, Solyc09g065380.1, Solyc01g006220.2, Solyc02g063420.2, Solyc08g044390.1, Solyc09g072890.1, Solyc09g061700.2,
Solyc05g013070.2, Solyc01g065890.1, Solyc06g082200.2, Solyc11g022440.1, Solyc01g049760.1, Solyc09g015470.2, Solyc10g019250.1, Solyc08g023370.1, Solyc02g062860.2, Solyc11g013880.1, Solyc06g042960.1, Solyc04g005310.2, ABCB24, Solyc09g091370.2, Solyc06g053670.1, Solyc00g012670.1, Solyc05g024130.1, Solyc10g046990.1, Solyc08g080230.1, Solyc05g050990.1, gdh1, Solyc01g044240.2, PT1, Solyc04g026370.1, Solyc05g023690.1,
Solyc09g011030.2, Solyc06g083830.2, Solyc09g057780.1, Solyc10g009520.2, Solyc03g058640.1, Solyc01g014930.1, Solyc03g033820.1, Solyc06g007300.1, Solyc09g009330.1, Solyc01g065820.1, Solyc10g086360.1, Solyc11g044530.1, Solyc12g062900.1, Solyc09g059140.1, Solyc12g019950.1, Solyc03g013590.1, Solyc06g072720.2, Solyc07g006770.2, Solyc10g083740.1, Solyc09g057960.1, Solyc08g045630.1, Solyc01g006460.1, Solyc02g077070.2, Solyc01g097270.2, Solyc12g026450.1,
Solyc02g010650.1, Solyc05g005000.2, Solyc06g083760.2, Solyc01g059830.2, Solyc03g043970.1, Solyc08g007300.1, Solyc09g059160.1, Solyc09g014200.1, Solyc10g053980.1, Solyc07g006870.2, Solyc06g069200.1, Solyc09g009440.1, Solyc09g065410.2, Solyc04g026230.1, Solyc11g012800.1, Solyc10g078720.1, Solyc03g058150.1, Solyc12g088820.1, Solyc08g006080.1, Solyc11g020790.1, Solyc08g074720.2, Solyc06g060100.2, Solyc04g045320.1, Solyc02g086590.2, Solyc04g064610.2,
Solyc01g073780.2, Solyc07g018340.2, Solyc06g005490.2, MT3, Solyc08g008290.2, Solyc12g008490.1, Solyc03g007590.2, Solyc07g054730.1, Solyc02g065000.1, Solyc08g067660.2, Solyc10g005770.2, Solyc12g088510.1, Solyc02g091010.1, Solyc01g005770.2, Solyc07g018390.1, Solyc07g021660.1, Solyc06g007640.2, Solyc07g017480.1, Solyc11g072800.1, Solyc02g032270.1, Solyc12g062850.1, Solyc11g040420.1, Solyc09g014560.1, Solyc00g174340.1, Solyc02g086740.1,
Solyc12g005000.1, Solyc10g047500.1, Solyc04g005300.2, Solyc06g053990.1, Solyc05g008370.1, Solyc10g055120.1, Solyc03g007600.2, Solyc08g044250.1, Solyc02g030230.2, Solyc07g032500.1, Solyc05g026570.2, Solyc12g044310.1, Solyc02g083300.1, Solyc11g010290.1, Solyc06g035750.1, Solyc01g091230.2, Solyc04g081720.1, Solyc07g052780.2, Solyc01g110530.2, Solyc03g114100.1, Solyc07g015890.1, Solyc01g079880.2, Solyc11g066860.1, Solyc06g082060.2, Solyc03g044230.1,
Solyc08g068320.2, Solyc09g014360.1, Solyc05g044590.1, Solyc09g005350.2, Solyc02g090020.2, Solyc12g044550.1, Solyc02g021480.2, Solyc12g036770.1, Solyc12g019830.1, Solyc09g060160.1, Solyc01g057330.1, Solyc00g294230.1, Solyc01g068250.2, Solyc04g017590.1, Solyc06g009940.1, Solyc05g005230.2, Solyc04g077850.2, Solyc01g011170.1, Solyc02g032280.1, Solyc02g084100.1, Solyc08g066410.1, Solyc01g095920.2, Solyc02g082080.1, Solyc12g017480.1, Solyc09g091940.2,
Solyc00g311230.2, Solyc12g014610.1, NXD1, Solyc02g032790.1, Solyc01g091880.2, Solyc01g016550.1, Solyc09g059200.1, Solyc05g056480.2, Solyc04g008400.1, Solyc03g097510.1, Solyc06g054570.1, Solyc06g018060.1, Solyc01g044510.1, Solyc12g015740.1, Solyc11g012940.1, Solyc05g023700.1, Solyc12g036660.1, Solyc03g116190.1, Solyc03g118120.2, Solyc08g006680.2, Solyc01g017550.1, Solyc04g018180.1, Solyc08g066220.2, Solyc01g015070.2, Solyc01g008750.1,
Solyc09g075710.1, Solyc04g028540.1, Solyc00g007610.1, Solyc05g018780.1, Solyc05g025520.1, Solyc08g007720.1, Solyc06g005640.1, Solyc10g055690.1, Solyc08g065630.1, ACI112, TPP3, Solyc09g064530.2, Solyc02g091860.2, Solyc10g048100.1, Solyc05g041500.1, Solyc04g063400.1, Solyc02g014200.1, Solyc03g044640.1, Solyc10g081450.1, Solyc05g041130.1, Solyc07g005300.1, Solyc01g096240.2, Solyc01g094700.2, Solyc02g014230.1, Solyc07g043210.1,
Solyc01g057930.1, Solyc11g069010.1, Solyc12g036750.1, Solyc08g079550.1, Solyc03g116240.2, Solyc05g021360.1, Solyc04g049060.1, Solyc11g067010.1, Solyc01g008390.1, Solyc07g009350.2, Solyc09g042360.1, Solyc08g062360.2, Solyc05g039910.1, Solyc03g117420.2, Solyc11g069400.1, Solyc03g006130.2, Solyc03g113560.2, Solyc06g069550.1, Solyc01g009340.2, Solyc12g013670.1, Solyc07g025460.1, Solyc03g119110.2, Solyc09g010480.1, Solyc05g017910.1, Solyc12g017890.1,
Solyc09g009120.2, Solyc08g061040.1, Solyc02g082120.2, GPA1, Solyc05g013670.2, Solyc06g050700.2, Solyc12g042170.1, Solyc08g080710.1, Solyc06g033840.1, Solyc01g005780.1, Solyc07g044970.1, Solyc02g021090.2, Solyc06g066220.1, Solyc10g083170.1, Solyc03g051670.1, Style2.1, Solyc12g070140.1, Solyc09g009490.2, Solyc05g054130.2, Solyc12g098750.1, Solyc04g051840.1, Solyc02g090880.1
